O-Antigen repeat unit biosynthesis - Chryseobacterium indoltheticum
KEGG pathway cil00542
Organism: Chryseobacterium indoltheticum (Prokaryotes > Bacteria > Bacteroidota > Chryseobacterium)
Derived from the reference map by orthology, which does not show that the pathway is active here.
Class: Metabolism > Glycan biosynthesis and metabolism

[Genes]
- EG358_19625: undecaprenyl/decaprenyl-phosphate alpha-N-acetylglucosaminyl 1-phosphate transferase [K02851; EC 2.7.8.33, 2.7.8.35]
